Pathway: Cobalamin transport and metabolism - Cohnella herbarum
KEGG pathway cheb04980
Organism: Cohnella herbarum (Prokaryotes > Bacteria > Bacilli > Cohnella)
Derived from the reference map by orthology, which does not show that the pathway is active here.
Class: Organismal Systems > Digestive system

Interactions and regulation (reference wiring, genes placed by orthology):
* Key: -> activation, -| inhibition, => induced expression, =| repressed expression, --- binding, -+- dissociation, ..> indirect effect, -/- lost interaction, ... state change.
* HH215_33215 [MMAB] -> Cob(II)alamin (binding/association)

Genes:
* metH (HH215_04610): methionine synthase [K00548; EC 2.1.1.13]
* HH215_33215: cob(I)yrinic acid a,c-diamide adenosyltransferase [K00798; EC 2.5.1.17]
